Organism: Synechococcus elongatus PCC 7942
Source: SynelCyc 26.5
This pathway was predicted computationally in this organism.

Reaction steps:
1. a plastoquinone + NAD(P)H + H+ <=> a plastoquinol + NAD(P)+ (EC 1.6.5.2)
   enzyme: NAD(P)H dehydrogenase, subunit NdhF4, encoded by ndhF4 (SYNPCC7942_0309); located in membrane
2. hν [cytosol] + 2 plastoquinone + 4 H+ [out] + 2 H2O [in] => 2 plastoquinol + 4 H+ [in] + oxygen [in] (EC 1.10.3.9)
   enzyme: Photosystem II S4 domain protein, encoded by SYNPCC7942_1503
   enzyme: putative photosystem II PsbZ protein, encoded by psbZ (SYNPCC7942_2245); located in thylakoid membrane (sensu Cyanobacteria)
   enzyme: photosystem II, encoded by psbX (SYNPCC7942_2016) + psbW (SYNPCC7942_2478) + psbV (SYNPCC7942_2010) + psbL (SYNPCC7942_1175) + psbK (SYNPCC7942_0456) + psbJ (SYNPCC7942_1174) + psbI (SYNPCC7942_1705) + psbU (SYNPCC7942_1882) + psbT (SYNPCC7942_0696) + psbO (SYNPCC7942_0294) + psbN (SYNPCC7942_0224) + psbM (SYNPCC7942_0699) + psbH (SYNPCC7942_0225) + psbC (SYNPCC7942_0656) + psbB (SYNPCC7942_0697) + psbE (SYNPCC7942_1177) + psbF (SYNPCC7942_1176) + psbA1 (SYNPCC7942_0424) + psbD1 (SYNPCC7942_0655); evidence: experimental, PMID 17052167
   enzyme: photosystem II D2 protein, encoded by psbD2 (SYNPCC7942_1637); located in thylakoid membrane (sensu Cyanobacteria)
   enzyme: photosystem II PsbY protein, encoded by psbY (SYNPCC7942_1962); located in thylakoid membrane (sensu Cyanobacteria)
   enzyme: photosystem II D1 protein, encoded by psbA3 (SYNPCC7942_0893), psbA2 (SYNPCC7942_1389); located in thylakoid membrane (sensu Cyanobacteria)
3. a plastoquinol + 2 oxidized plastocyanin [in] + 2 H+ [out] => a plastoquinone + 2 reduced plastocyanin [in] + 4 H+ [in] (EC 1.10.9.1)
   enzyme: plastoquinol-plastocyanin reductase, encoded by petA (SYNPCC7942_1231) + petB (SYNPCC7942_2331) + petN (SYNPCC7942_0475) + petG (SYNPCC7942_1479) + petD (SYNPCC7942_2332) + petM (SYNPCC7942_2426) + petC (SYNPCC7942_1232); evidence: computational
   follows step 1
4. hν [cytosol] + a reduced plastocyanin [in] + an oxidized ferredoxin [iron-sulfur] cluster [out] => an oxidized plastocyanin [in] + a reduced ferredoxin [iron-sulfur] cluster [out] (EC 1.97.1.12)
   enzyme: photosystem I, encoded by psaA (SYNPCC7942_2049) + psaB (SYNPCC7942_2048) + psaC (SYNPCC7942_0535) + psaD (SYNPCC7942_1002) + psaE (SYNPCC7942_1322) + psaF (SYNPCC7942_1250) + psaI (SYNPCC7942_2343) + psaJ (SYNPCC7942_1249) + psaK (SYNPCC7942_0407) + psaL (SYNPCC7942_2342)
5. 2 reduced ferredoxin [iron-sulfur] cluster + 2 H+ <=> H2 + 2 oxidized ferredoxin [iron-sulfur] cluster (EC 1.12.7.2)
   no enzyme is linked to this step in the database

Genes (44): ndhF4, SYNPCC7942_1503, psbZ, psbX, psbW, psbV, psbL, psbK, psbJ, psbI, psbU, psbT, psbO, psbN, psbM, psbH, psbC, psbB, psbE, psbF, psbA1, psbD1, psbD2, psbY, psbA3, psbA2, petA, petB, petN, petG, petD, petM, petC, psaA, psaB, psaC, psaD, psaE, psaF, psaI, psaJ, psaK, psaL, petF3

Pathway name: hydrogen production VIII

Identifier: PWY-6785
Synonyms: photosynthetic hydrogen generation
Pathway class: Hydrogen Production
Evidence: computational
